Coenzyme A biosynthesis in Patulibacter medicamentivorans

Class: Cofactor biosynthesis. Proteins placed by automatic annotation (unreviewed entries).

Sub-pathway: CoA from (R)-pantothenate
Step 1 of 5: pantothenate kinase (EC 2.7.1.33). Genes: coaX (PAI11_06150, H0E1F3)
  (R)-pantothenate + ATP = (R)-4'-phosphopantothenate + ADP + H(+) [RHEA:16373]
Step 3 of 5: phosphopantothenoylcysteine decarboxylase (EC 4.1.1.36); phosphopantothenate--cysteine ligase (CTP) (EC 6.3.2.5). Genes: coaBC (PAI11_36940, H0EA21)
  N-[(R)-4-phosphopantothenoyl]-L-cysteine + H(+) = (R)-4'-phosphopantetheine + CO2 [RHEA:16793]
  (R)-4'-phosphopantothenate + L-cysteine + CTP = N-[(R)-4-phosphopantothenoyl]-L-cysteine + CMP + diphosphate + H(+) [RHEA:19397]
Step 4 of 5: pantetheine-phosphate adenylyltransferase (EC 2.7.7.3). Genes: coaD (PAI11_35910, H0E9R9)
  (R)-4'-phosphopantetheine + ATP + H(+) = 3'-dephospho-CoA + diphosphate [RHEA:19801]
Step 5 of 5: dephospho-CoA kinase (EC 2.7.1.24). Genes: coaE (PAI11_06410, H0E1H9)
  3'-dephospho-CoA + ATP = ADP + CoA + H(+) [RHEA:18245]
